Glycolysis in Heterostelium album PN500

Class: Carbohydrate degradation. Proteins placed by automatic annotation (unreviewed entries).

Sub-pathway: D-glyceraldehyde 3-phosphate and glycerone phosphate from D-glucose
Step 2 of 4: glucose-6-phosphate isomerase (EC 5.3.1.9). Genes: gpi (PPL_10013, D3BPW9)
  alpha-D-glucose 6-phosphate = beta-D-fructose 6-phosphate [RHEA:11816]
Step 3 of 4: 6-phosphofructokinase (EC 2.7.1.11). Genes: pfkA (PPL_06639, D3BFA6)
  beta-D-fructose 6-phosphate + ATP = beta-D-fructose 1,6-bisphosphate + ADP + H(+) [RHEA:16109]
Step 4 of 4: fructose-bisphosphate aldolase (EC 4.1.2.13). Genes: fba (PPL_09094, D3BKL2)
  beta-D-fructose 1,6-bisphosphate = D-glyceraldehyde 3-phosphate + dihydroxyacetone phosphate [RHEA:14729]

Sub-pathway: D-glyceraldehyde 3-phosphate from glycerone phosphate
Step 1 of 1: triose-phosphate isomerase (EC 5.3.1.1). Genes: PPL_00730 (D3AX99), tpiA (PPL_04317, D3B782)
  D-glyceraldehyde 3-phosphate = dihydroxyacetone phosphate [RHEA:18585]

Sub-pathway: pyruvate from D-glyceraldehyde 3-phosphate
Step 1 of 5: glyceraldehyde-3-phosphate dehydrogenase (phosphorylating) (EC 1.2.1.12); glyceraldehyde-3-phosphate dehydrogenase (NAD(P)(+)) (phosphorylating) (EC 1.2.1.59). Genes: gpdA (PPL_12017, D3BV45)
  D-glyceraldehyde 3-phosphate + phosphate + NAD(+) = (2R)-3-phospho-glyceroyl phosphate + NADH + H(+) [RHEA:10300]
Step 2 of 5: phosphoglycerate kinase (EC 2.7.2.3). Genes: pgkA (PPL_07590, D3BGD9)
  (2R)-3-phosphoglycerate + ATP = (2R)-3-phospho-glyceroyl phosphate + ADP [RHEA:14801]
Step 5 of 5: pyruvate kinase (EC 2.7.1.40). Genes: pyk (PPL_01838, D3B0M1)
  pyruvate + ATP = phosphoenolpyruvate + ADP + H(+) [RHEA:18157]

Not placed at a step:
Other members. Genes: enoB (PPL_07877, D3BH75), enoA (PPL_09850, D3BP87)
